Organism: Microbacterium telephonicum. Proteins placed by automatic annotation (unreviewed entries).

Member: UDP-glucose--hexose-1-phosphate uridylyltransferase (EC 2.7.7.12). Genes: C7474_0385 (A0A498CB23)
  alpha-D-galactose 1-phosphate + UDP-alpha-D-glucose = alpha-D-glucose 1-phosphate + UDP-alpha-D-galactose [RHEA:13989]
Member: UDP-glucose 4-epimerase (EC 5.1.3.2). Genes: C7474_0387 (A0A498CBC9)
  UDP-alpha-D-glucose = UDP-alpha-D-galactose [RHEA:22168]

Pathway: galactose metabolism (carbohydrate metabolism) in Microbacterium telephonicum.
